A KEGG organism pathway
Organism: Pseudolabrys taiwanensis (Prokaryotes > Bacteria > Alphaproteobacteria > Pseudolabrys)
Genes are placed on KEGG's reference pathway by orthology. The organism may not use every step.

Reaction sequence 1:
1. Acetyl-[acyl-carrier protein] + Malonyl-[acyl-carrier protein] => Acetoacetyl-[acp]. Acetyl-[acyl-carrier protein] + Malonyl-[acyl-carrier protein] <=> Acetoacetyl-[acp] + CO2 + Acyl-carrier protein (R04355, EC 2.3.1.179, 2.3.1.41). Catalysed by 3-oxoacyl-[acyl-carrier-protein] synthase I: DW352_18815; 3-oxoacyl-[acyl-carrier-protein] synthase II: DW352_01745, DW352_01750, fabF (DW352_04015), fabF (DW352_08315), fabF (DW352_12405).
2. Acetoacetyl-[acp] <=> (3R)-3-Hydroxybutanoyl-[acyl-carrier protein]. (3R)-3-Hydroxybutanoyl-[acyl-carrier protein] + NADP+ <=> Acetoacetyl-[acp] + NADPH + H+ (R04533, EC 1.1.1.100). Catalysed by 3-oxoacyl-[acyl-carrier protein] reductase: DW352_00470, DW352_02370, fabG (DW352_08325), DW352_13255, DW352_16800, DW352_20410, DW352_20920, DW352_23070, DW352_24740.
3. (3R)-3-Hydroxybutanoyl-[acyl-carrier protein] <=> But-2-enoyl-[acyl-carrier protein]. (3R)-3-Hydroxybutanoyl-[acyl-carrier protein] <=> But-2-enoyl-[acyl-carrier protein] + H2O (R04428, EC 4.2.1.59). Catalysed by 3-hydroxyacyl-[acyl-carrier protein] dehydratase / trans-2-decenoyl-[acyl-carrier protein] isomerase: fabA (DW352_18810); 3-hydroxyacyl-[acyl-carrier-protein] dehydratase: DW352_01755, fabZ (DW352_04505).
4. But-2-enoyl-[acyl-carrier protein] <=> Butyryl-[acp]. Butyryl-[acp] + NAD+ <=> But-2-enoyl-[acyl-carrier protein] + NADH + H+ (R04429, EC 1.3.1.9). Catalysed by enoyl-[acyl-carrier protein] reductase I: DW352_10930, DW352_18820. Alternatively: Butyryl-[acp] + NADP+ <=> But-2-enoyl-[acyl-carrier protein] + NADPH + H+ (R04430, EC 1.3.1.10). Catalysed by enoyl-[acyl-carrier protein] reductase I: DW352_10930, DW352_18820.
5. Butyryl-[acp] + Malonyl-[acyl-carrier protein] => 3-Oxohexanoyl-[acp]. Butyryl-[acp] + Malonyl-[acyl-carrier protein] <=> 3-Oxohexanoyl-[acp] + CO2 + Acyl-carrier protein (R04952, EC 2.3.1.179, 2.3.1.41). Catalysed by 3-oxoacyl-[acyl-carrier-protein] synthase I: DW352_18815; 3-oxoacyl-[acyl-carrier-protein] synthase II: DW352_01745, DW352_01750, fabF.
6. 3-Oxohexanoyl-[acp] <=> (3R)-3-Hydroxyhexanoyl-[acyl-carrier protein]. (3R)-3-Hydroxyhexanoyl-[acyl-carrier protein] + NADP+ <=> 3-Oxohexanoyl-[acp] + NADPH + H+ (R04953, EC 1.1.1.100). Catalysed by 3-oxoacyl-[acyl-carrier protein] reductase: DW352_00470, DW352_02370, fabG, DW352_13255, DW352_16800, DW352_20410, DW352_20920, DW352_23070, DW352_24740.
7. (3R)-3-Hydroxyhexanoyl-[acyl-carrier protein] <=> trans-Hex-2-enoyl-[acp]. (3R)-3-Hydroxyhexanoyl-[acyl-carrier protein] <=> trans-Hex-2-enoyl-[acp] + H2O (R04954, EC 4.2.1.59). Catalysed by 3-hydroxyacyl-[acyl-carrier protein] dehydratase / trans-2-decenoyl-[acyl-carrier protein] isomerase: fabA; 3-hydroxyacyl-[acyl-carrier-protein] dehydratase: DW352_01755, fabZ.
8. trans-Hex-2-enoyl-[acp] <=> Hexanoyl-[acp]. Hexanoyl-[acp] + NAD+ <=> trans-Hex-2-enoyl-[acp] + NADH + H+ (R04955, EC 1.3.1.9). Catalysed by enoyl-[acyl-carrier protein] reductase I: DW352_10930, DW352_18820. Alternatively: Hexanoyl-[acp] + NADP+ <=> trans-Hex-2-enoyl-[acp] + NADPH + H+ (R04956, EC 1.3.1.10). Catalysed by enoyl-[acyl-carrier protein] reductase I: DW352_10930, DW352_18820.
9. Hexanoyl-[acp] + Malonyl-[acyl-carrier protein] => 3-Oxooctanoyl-[acp]. Hexanoyl-[acp] + Malonyl-[acyl-carrier protein] <=> 3-Oxooctanoyl-[acp] + CO2 + Acyl-carrier protein (R04957, EC 2.3.1.179, 2.3.1.41). Catalysed by 3-oxoacyl-[acyl-carrier-protein] synthase I: DW352_18815; 3-oxoacyl-[acyl-carrier-protein] synthase II: DW352_01745, DW352_01750, fabF.
10. 3-Oxooctanoyl-[acp] <=> (3R)-3-Hydroxyoctanoyl-[acyl-carrier protein]. (3R)-3-Hydroxyoctanoyl-[acyl-carrier protein] + NADP+ <=> 3-Oxooctanoyl-[acp] + NADPH + H+ (R04536, EC 1.1.1.100). Catalysed by 3-oxoacyl-[acyl-carrier protein] reductase: DW352_00470, DW352_02370, fabG, DW352_13255, DW352_16800, DW352_20410, DW352_20920, DW352_23070, DW352_24740.
11. (3R)-3-Hydroxyoctanoyl-[acyl-carrier protein] <=> trans-Oct-2-enoyl-[acp]. (3R)-3-Hydroxyoctanoyl-[acyl-carrier protein] <=> trans-Oct-2-enoyl-[acp] + H2O (R04537, EC 4.2.1.59). Catalysed by 3-hydroxyacyl-[acyl-carrier protein] dehydratase / trans-2-decenoyl-[acyl-carrier protein] isomerase: fabA; 3-hydroxyacyl-[acyl-carrier-protein] dehydratase: DW352_01755, fabZ.
12. trans-Oct-2-enoyl-[acp] <=> Octanoyl-[acp]. Octanoyl-[acp] + NAD+ <=> trans-Oct-2-enoyl-[acp] + NADH + H+ (R04958, EC 1.3.1.9). Catalysed by enoyl-[acyl-carrier protein] reductase I: DW352_10930, DW352_18820. Alternatively: Octanoyl-[acp] + NADP+ <=> trans-Oct-2-enoyl-[acp] + NADPH + H+ (R04959, EC 1.3.1.10). Catalysed by enoyl-[acyl-carrier protein] reductase I: DW352_10930, DW352_18820.
13. Octanoyl-[acp] + Malonyl-[acyl-carrier protein] => 3-Oxodecanoyl-[acp]. Octanoyl-[acp] + Malonyl-[acyl-carrier protein] <=> 3-Oxodecanoyl-[acp] + CO2 + Acyl-carrier protein (R04960, EC 2.3.1.179, 2.3.1.41). Catalysed by 3-oxoacyl-[acyl-carrier-protein] synthase I: DW352_18815; 3-oxoacyl-[acyl-carrier-protein] synthase II: DW352_01745, DW352_01750, fabF.
14. 3-Oxodecanoyl-[acp] <=> (3R)-3-Hydroxydecanoyl-[acyl-carrier protein]. (3R)-3-Hydroxydecanoyl-[acyl-carrier protein] + NADP+ <=> 3-Oxodecanoyl-[acp] + NADPH (R04534, EC 1.1.1.100). Catalysed by 3-oxoacyl-[acyl-carrier protein] reductase: DW352_00470, DW352_02370, fabG, DW352_13255, DW352_16800, DW352_20410, DW352_20920, DW352_23070, DW352_24740.
15. (3R)-3-Hydroxydecanoyl-[acyl-carrier protein] <=> trans-Dec-2-enoyl-[acp]. (3R)-3-Hydroxydecanoyl-[acyl-carrier protein] <=> trans-Dec-2-enoyl-[acp] + H2O (R04535, EC 4.2.1.59). Catalysed by 3-hydroxyacyl-[acyl-carrier protein] dehydratase / trans-2-decenoyl-[acyl-carrier protein] isomerase: fabA; 3-hydroxyacyl-[acyl-carrier-protein] dehydratase: DW352_01755, fabZ.
16. trans-Dec-2-enoyl-[acp] <=> Decanoyl-[acp]. Decanoyl-[acp] + NAD+ <=> trans-Dec-2-enoyl-[acp] + NADH + H+ (R04961, EC 1.3.1.9). Catalysed by enoyl-[acyl-carrier protein] reductase I: DW352_10930, DW352_18820. Alternatively: Decanoyl-[acp] + NADP+ <=> trans-Dec-2-enoyl-[acp] + NADPH + H+ (R04962, EC 1.3.1.10). Catalysed by enoyl-[acyl-carrier protein] reductase I: DW352_10930, DW352_18820.
17. Decanoyl-[acp] + Malonyl-[acyl-carrier protein] => 3-Oxododecanoyl-[acp]. Decanoyl-[acp] + Malonyl-[acyl-carrier protein] <=> 3-Oxododecanoyl-[acp] + CO2 + Acyl-carrier protein (R04963, EC 2.3.1.179, 2.3.1.41). Catalysed by 3-oxoacyl-[acyl-carrier-protein] synthase I: DW352_18815; 3-oxoacyl-[acyl-carrier-protein] synthase II: DW352_01745, DW352_01750, fabF.
18. 3-Oxododecanoyl-[acp] <=> (3R)-3-Hydroxydodecanoyl-[acyl-carrier protein]. (3R)-3-Hydroxydodecanoyl-[acyl-carrier protein] + NADP+ <=> 3-Oxododecanoyl-[acp] + NADPH + H+ (R04964, EC 1.1.1.100). Catalysed by 3-oxoacyl-[acyl-carrier protein] reductase: DW352_00470, DW352_02370, fabG, DW352_13255, DW352_16800, DW352_20410, DW352_20920, DW352_23070, DW352_24740.
19. (3R)-3-Hydroxydodecanoyl-[acyl-carrier protein] <=> trans-Dodec-2-enoyl-[acp]. (3R)-3-Hydroxydodecanoyl-[acyl-carrier protein] <=> trans-Dodec-2-enoyl-[acp] + H2O (R04965, EC 4.2.1.59). Catalysed by 3-hydroxyacyl-[acyl-carrier protein] dehydratase / trans-2-decenoyl-[acyl-carrier protein] isomerase: fabA; 3-hydroxyacyl-[acyl-carrier-protein] dehydratase: DW352_01755, fabZ.
20. trans-Dodec-2-enoyl-[acp] <=> Dodecanoyl-[acyl-carrier protein]. Dodecanoyl-[acyl-carrier protein] + NAD+ <=> trans-Dodec-2-enoyl-[acp] + NADH + H+ (R04724, EC 1.3.1.9). Catalysed by enoyl-[acyl-carrier protein] reductase I: DW352_10930, DW352_18820. Alternatively: Dodecanoyl-[acyl-carrier protein] + NADP+ <=> trans-Dodec-2-enoyl-[acp] + NADPH + H+ (R04725, EC 1.3.1.10). Catalysed by enoyl-[acyl-carrier protein] reductase I: DW352_10930, DW352_18820.
21. Dodecanoyl-[acyl-carrier protein] + Malonyl-[acyl-carrier protein] => 3-Oxotetradecanoyl-[acp]. Dodecanoyl-[acyl-carrier protein] + Malonyl-[acyl-carrier protein] <=> 3-Oxotetradecanoyl-[acp] + CO2 + Acyl-carrier protein (R04726, EC 2.3.1.179, 2.3.1.41). Catalysed by 3-oxoacyl-[acyl-carrier-protein] synthase I: DW352_18815; 3-oxoacyl-[acyl-carrier-protein] synthase II: DW352_01745, DW352_01750, fabF.
22. 3-Oxotetradecanoyl-[acp] <=> (3R)-3-Hydroxytetradecanoyl-[acyl-carrier protein]. (3R)-3-Hydroxytetradecanoyl-[acyl-carrier protein] + NADP+ <=> 3-Oxotetradecanoyl-[acp] + NADPH + H+ (R04566, EC 1.1.1.100). Catalysed by 3-oxoacyl-[acyl-carrier protein] reductase: DW352_00470, DW352_02370, fabG, DW352_13255, DW352_16800, DW352_20410, DW352_20920, DW352_23070, DW352_24740.
23. (3R)-3-Hydroxytetradecanoyl-[acyl-carrier protein] <=> trans-Tetradec-2-enoyl-[acp]. (3R)-3-Hydroxytetradecanoyl-[acyl-carrier protein] <=> trans-Tetradec-2-enoyl-[acp] + H2O (R04568, EC 4.2.1.59). Catalysed by 3-hydroxyacyl-[acyl-carrier protein] dehydratase / trans-2-decenoyl-[acyl-carrier protein] isomerase: fabA; 3-hydroxyacyl-[acyl-carrier-protein] dehydratase: DW352_01755, fabZ.
24. trans-Tetradec-2-enoyl-[acp] <=> Tetradecanoyl-[acp]. Tetradecanoyl-[acp] + NAD+ <=> trans-Tetradec-2-enoyl-[acp] + NADH + H+ (R04966, EC 1.3.1.9). Catalysed by enoyl-[acyl-carrier protein] reductase I: DW352_10930, DW352_18820. Alternatively: Tetradecanoyl-[acp] + NADP+ <=> trans-Tetradec-2-enoyl-[acp] + NADPH + H+ (R04967, EC 1.3.1.10). Catalysed by enoyl-[acyl-carrier protein] reductase I: DW352_10930, DW352_18820.
25. Tetradecanoyl-[acp] + Malonyl-[acyl-carrier protein] => 3-Oxohexadecanoyl-[acp]. Tetradecanoyl-[acp] + Malonyl-[acyl-carrier protein] <=> 3-Oxohexadecanoyl-[acp] + CO2 + Acyl-carrier protein (R04968, EC 2.3.1.179, 2.3.1.41). Catalysed by 3-oxoacyl-[acyl-carrier-protein] synthase I: DW352_18815; 3-oxoacyl-[acyl-carrier-protein] synthase II: DW352_01745, DW352_01750, fabF.
26. 3-Oxohexadecanoyl-[acp] <=> (3R)-3-Hydroxypalmitoyl-[acyl-carrier protein]. (3R)-3-Hydroxypalmitoyl-[acyl-carrier protein] + NADP+ <=> 3-Oxohexadecanoyl-[acp] + NADPH + H+ (R04543, EC 1.1.1.100). Catalysed by 3-oxoacyl-[acyl-carrier protein] reductase: DW352_00470, DW352_02370, fabG, DW352_13255, DW352_16800, DW352_20410, DW352_20920, DW352_23070, DW352_24740.
27. (3R)-3-Hydroxypalmitoyl-[acyl-carrier protein] <=> trans-Hexadec-2-enoyl-[acp]. (3R)-3-Hydroxypalmitoyl-[acyl-carrier protein] <=> trans-Hexadec-2-enoyl-[acp] + H2O (R04544, EC 4.2.1.59). Catalysed by 3-hydroxyacyl-[acyl-carrier protein] dehydratase / trans-2-decenoyl-[acyl-carrier protein] isomerase: fabA; 3-hydroxyacyl-[acyl-carrier-protein] dehydratase: DW352_01755, fabZ.
28. trans-Hexadec-2-enoyl-[acp] <=> Hexadecanoyl-[acp]. Hexadecanoyl-[acp] + NAD+ <=> trans-Hexadec-2-enoyl-[acp] + NADH + H+ (R04969, EC 1.3.1.9). Catalysed by enoyl-[acyl-carrier protein] reductase I: DW352_10930, DW352_18820. Alternatively: Hexadecanoyl-[acp] + NADP+ <=> trans-Hexadec-2-enoyl-[acp] + NADPH + H+ (R04970, EC 1.3.1.10). Catalysed by enoyl-[acyl-carrier protein] reductase I: DW352_10930, DW352_18820.

Reaction sequence 2 (genes listed for only part of it):
1. Acetyl-CoA <=> Malonyl-CoA. ATP + Acetyl-CoA + HCO3- <=> ADP + Orthophosphate + Malonyl-CoA (R00742, EC 6.4.1.2). Catalysed by acetyl-CoA carboxylase, biotin carboxylase subunit: accC (DW352_07870); acetyl-CoA carboxylase carboxyl transferase subunit alpha: DW352_16695; acetyl-CoA carboxylase carboxyl transferase subunit beta: DW352_18655; acetyl-CoA carboxylase biotin carboxyl carrier protein: accB (DW352_07865).
2. Malonyl-CoA => Malonyl-[acyl-carrier protein]. Malonyl-CoA + Acyl-carrier protein <=> CoA + Malonyl-[acyl-carrier protein] (R01626, EC 2.3.1.39). Catalysed by [acyl-carrier-protein] S-malonyltransferase: fabD (DW352_08330).
3. From the substrate of step 1: Acetyl-CoA => Acetyl-[acyl-carrier protein]. Reaction R01624. No gene is listed for this step.
4. Acetyl-[acyl-carrier protein] + Malonyl-[acyl-carrier protein] => Acetoacetyl-[acp]. Reaction R04355 (DW352_18815, DW352_01745, DW352_01750, fabF), as in step 1 of reaction sequence 1.
  Alternative to steps 3-4: Acetyl-CoA + Malonyl-[acyl-carrier protein] => Acetoacetyl-[acp]. Acetyl-CoA + Malonyl-[acyl-carrier protein] <=> Acetoacetyl-[acp] + CoA + CO2 (R10707, EC 2.3.1.180). Catalysed by 3-oxoacyl-[acyl-carrier-protein] synthase III: DW352_04525, DW352_06680.

Further reactions:
  Hexadecanoic acid => Palmitoyl-CoA. ATP + Hexadecanoic acid + CoA <=> AMP + Palmitoyl-CoA + Diphosphate (R01280, EC 6.2.1.3). Catalysed by long-chain-fatty-acid---CoA ligase: DW352_09535, DW352_14300, DW352_15465, DW352_22860.
  Acyl-[acyl-carrier protein] + Malonyl-[acyl-carrier protein] => 3-Oxoacyl-[acyl-carrier protein]. Acyl-[acyl-carrier protein] + Malonyl-[acyl-carrier protein] <=> 3-Oxoacyl-[acyl-carrier protein] + CO2 + Acyl-carrier protein (R02768, EC 2.3.1.179, 2.3.1.41). Catalysed by 3-oxoacyl-[acyl-carrier-protein] synthase I: DW352_18815; 3-oxoacyl-[acyl-carrier-protein] synthase II: DW352_01745, DW352_01750, fabF.
  3-Oxoacyl-[acyl-carrier protein] <=> (3R)-3-Hydroxyacyl-[acyl-carrier protein]. (3R)-3-Hydroxyacyl-[acyl-carrier protein] + NADP+ <=> 3-Oxoacyl-[acyl-carrier protein] + NADPH + H+ (R02767, EC 1.1.1.100). Catalysed by 3-oxoacyl-[acyl-carrier protein] reductase: DW352_00470, DW352_02370, fabG, DW352_13255, DW352_16800, DW352_20410, DW352_20920, DW352_23070, DW352_24740.
  (3R)-3-Hydroxyacyl-[acyl-carrier protein] <=> trans-2,3-Dehydroacyl-[acyl-carrier protein]. (3R)-3-Hydroxyacyl-[acyl-carrier protein] <=> trans-2,3-Dehydroacyl-[acyl-carrier protein] + H2O (R10208, EC 4.2.1.59). Catalysed by 3-hydroxyacyl-[acyl-carrier protein] dehydratase / trans-2-decenoyl-[acyl-carrier protein] isomerase: fabA; 3-hydroxyacyl-[acyl-carrier-protein] dehydratase: DW352_01755, fabZ.
  trans-2,3-Dehydroacyl-[acyl-carrier protein] <=> Acyl-[acyl-carrier protein]. Acyl-[acyl-carrier protein] + NAD+ <=> trans-2,3-Dehydroacyl-[acyl-carrier protein] + NADH + H+ (R01403, EC 1.3.1.9). Catalysed by enoyl-[acyl-carrier protein] reductase I: DW352_10930, DW352_18820.
  trans-2,3-Dehydroacyl-[acyl-carrier protein] <=> Acyl-[acyl-carrier protein]. Acyl-[acyl-carrier protein] + NADP+ <=> trans-2,3-Dehydroacyl-[acyl-carrier protein] + NADPH + H+ (R01404, EC 1.3.1.10). Catalysed by enoyl-[acyl-carrier protein] reductase I: DW352_10930, DW352_18820.
  Hexadecanoyl-[acp] + Malonyl-[acyl-carrier protein] => 3-Oxostearoyl-[acp]. Hexadecanoyl-[acp] + Malonyl-[acyl-carrier protein] <=> 3-Oxostearoyl-[acp] + Acyl-carrier protein + CO2 (R07762, EC 2.3.1.179, 2.3.1.41). Catalysed by 3-oxoacyl-[acyl-carrier-protein] synthase I: DW352_18815; 3-oxoacyl-[acyl-carrier-protein] synthase II: DW352_01745, DW352_01750, fabF.
  3-Oxostearoyl-[acp] <=> (3R)-3-Hydroxyoctadecanoyl-[acyl-carrier protein]. 3-Oxostearoyl-[acp] + NADPH + H+ <=> (3R)-3-Hydroxyoctadecanoyl-[acyl-carrier protein] + NADP+ (R07763, EC 1.1.1.100). Catalysed by 3-oxoacyl-[acyl-carrier protein] reductase: DW352_00470, DW352_02370, fabG, DW352_13255, DW352_16800, DW352_20410, DW352_20920, DW352_23070, DW352_24740.
  (3R)-3-Hydroxyoctadecanoyl-[acyl-carrier protein] <=> (2E)-Octadecenoyl-[acp]. (3R)-3-Hydroxyoctadecanoyl-[acyl-carrier protein] <=> (2E)-Octadecenoyl-[acp] + H2O (R07764, EC 2.3.1.-, 4.2.1.-). Catalysed by 3-hydroxyacyl-[acyl-carrier-protein] dehydratase: DW352_01755, fabZ.
  (2E)-Octadecenoyl-[acp] <=> Octadecanoyl-[acyl-carrier protein]. (2E)-Octadecenoyl-[acp] + NADH + H+ <=> Octadecanoyl-[acyl-carrier protein] + NAD+ (R07765, EC 1.3.1.9). Catalysed by enoyl-[acyl-carrier protein] reductase I: DW352_10930, DW352_18820.
  trans-Dec-2-enoyl-[acp] <=> cis-Dec-3-enoyl-[acp] (R07639, EC 5.3.3.14). Catalysed by 3-hydroxyacyl-[acyl-carrier protein] dehydratase / trans-2-decenoyl-[acyl-carrier protein] isomerase: fabA.
  Long-chain fatty acid => Long-chain acyl-CoA. ATP + Long-chain fatty acid + CoA <=> AMP + Diphosphate + Long-chain acyl-CoA (R00390, EC 6.2.1.3). Catalysed by long-chain-fatty-acid---CoA ligase: DW352_09535, DW352_14300, DW352_15465, DW352_22860.

Other genes on the map:
  DW352_08320: acyl carrier protein [K02078]

Name of this pathway: Fatty acid biosynthesis - Pseudolabrys taiwanensis
KEGG pathway ptaw00061
Class: Metabolism > Lipid metabolism

Modules complete in this genome:
  beta-Oxidation, acyl-CoA synthesis (M00086)
  Fatty acid biosynthesis, initiation (M00082)
  Fatty acid biosynthesis, elongation (M00083)
